# Acarbose and validamycin biosynthesis - Mycetohabitans rhizoxinica
KEGG pathway brh00525
Organism: Mycetohabitans rhizoxinica (Prokaryotes > Bacteria > Betaproteobacteria > Mycetohabitans)
The steps and any description are KEGG's general ones. This genome's genes are matched to them by orthology.
Class: Metabolism > Biosynthesis of other secondary metabolites

Reactions
- D-Glucose 1-phosphate => dTDP-glucose. dTTP + D-Glucose 1-phosphate <=> Diphosphate + dTDP-glucose (R02328, EC 2.7.7.24). Catalysed by glucose-1-phosphate thymidylyltransferase: rmlA (RBRH_01471).
- dTDP-glucose => dTDP-4-oxo-6-deoxy-D-glucose. dTDP-glucose <=> dTDP-4-oxo-6-deoxy-D-glucose + H2O (R06513, EC 4.2.1.46). Catalysed by dTDP-glucose 4,6-dehydratase: rmlB (RBRH_01472).

Compounds on the reference map, across all species
D-Glucose 1-phosphate; dTDP-glucose; dTDP-4-amino-4,6-dideoxy-D-glucose; Acarbose; dTDP-4-oxo-6-deoxy-D-glucose; Validamycin A; 2-epi-5-epi-Valiolone; 2-epi-5-epi-Valiolone 7-phosphate; 5-epi-Valiolone 7-phosphate; 5-epi-Valiolone; 2-Keto-5-epi-valiolone; Valienone; Valienone 7-phosphate; Salbostatin; Cetoniacytone A; Validoxylamine A; alpha-D-Sedoheptulopyranose 7-phosphate; Acarbose 7IV-phosphate; 5-epi-Valiolol 7-phosphate; 1-epi-Valienol 7-phosphate; 1,7-Diphospho-1-epi-valienol; NDP-1-epi-valienol 7-phosphate; dTDP-acarviose-7-phosphate; 1-epi-Valienol 1-phosphate; NDP-1-epi-valienol; Salbostatin 6'-phosphate; Validamine 7-phosphate; Validone 7-phosphate; Validoxylamine A 7'-phosphate; 2-Amino-5-epi-valiolone; 2-Aminovalienone; Cetoniacytone B; Validamycin B; Valienol 1-phosphate; GDP-valienol; Valienol 7-phosphate

Related pathways
- Pentose phosphate pathway; Amino sugar and nucleotide sugar metabolism
